Ligases: forming carbon-nitrogen bonds (EC 6.3) in the metabolic network rhea_LEIBR of Leishmania braziliensis

- adenylosuccinate synthase: IMP + GTP + L-aspartate + 2 H(+) <=> GDP + N6-(1,2-Dicarboxyethyl)-AMP + phosphate [generic compartment 1]. Genes: LbrM13_V2.0970. EC 6.3.4.4
